Organism: Homo sapiens

Components:
1. GLUL (Glutamine synthetase, UniProt P15104)
2. TCHP (Trichoplein keratin filament-binding protein, UniProt Q9BT92)

hu.MAP: huMAP3_03749.1
Evidence: machine learning method evidence used in automatic assertion (ECO:0008004)

Complex: Predicted complex GLUL-TCHP
Complex Portal accession: CPX-21713